EMBL GEMs Oerskovia turbata NRRL B 8019: Transport
Organism: Oerskovia turbata NRRL B 8019
73 reactions and 74 genes.
The model file names no subsystems; reactions are grouped by the subsystem or pathway that their identifiers have in BiGG, VMH, KEGG or MetaCyc, so a group may be only a fragment of its pathway.

- H+ [extracellular space] + 2-Phosphoglycolate [extracellular space] <-> 2-Phosphoglycolate [cytosol] + H+ [cytosol]. 2 Phosphoglycolate transport inout via proton symport, no gene assigned.
- 5-Methylthio-D-ribose [extracellular space] + H+ [extracellular space] <-> 5-Methylthio-D-ribose [cytosol] + H+ [cytosol]. 5 Methylthio D ribose transport inout via proton symport, no gene assigned.
- L Arabinitol [extracellular space] <-> L Arabinitol [cytosol]. L arabinitol transport via passive diffusion, no gene assigned.
- Phosphoenolpyruvate [cytosol] + N-Acetyl-D-glucosamine [extracellular space] -> N-Acetyl-D-glucosamine 6-phosphate [cytosol] + Pyruvate [cytosol]. N-Acetyl-D-glucosamine transport via PEP:Pyr PTS, encoded by WP_030150264.1.
- Acetyl-cystine-bimane [cytosol] <-> Acetyl-cystine-bimane [extracellular space]. ACYSBMNt, no gene assigned.
- ATP [cytosol] + H2O [cytosol] + L-Arabinose [extracellular space] -> ADP [cytosol] + L-Arabinose [cytosol] + H+ [cytosol] + Phosphate [cytosol]. L-arabinose transport via ABC system (EC 3.6.3.17), encoded by WP_030152167.1 or (WP_030150274.1 and WP_030150420.1 and WP_051702679.1).
- L-Asparagine [extracellular space] + H+ [extracellular space] <-> L-Asparagine [cytosol] + H+ [cytosol]. L asparagine reversible transport via proton symport, no gene assigned.
- L-Aspartate [extracellular space] + H+ [extracellular space] <-> L-Aspartate [cytosol] + H+ [cytosol]. L aspartate reversible transport via proton symport, encoded by WP_084689792.1.
- Beta-Alanine [extracellular space] + H+ [extracellular space] -> Beta-Alanine [cytosol] + H+ [cytosol]. Beta Alanine transport in via proton symport, encoded by WP_084689985.1.
- Bimane [cytosol] <-> Bimane [extracellular space]. BMNt, no gene assigned.
- ATP [cytosol] + Calcium [cytosol] + H2O [cytosol] -> ADP [cytosol] + H+ [cytosol] + Phosphate [cytosol] + Calcium [extracellular space]. Calcium efflux  via ABC system (EC 3.6.3, 3.6.3.8), encoded by WP_051702538.1.
- ATP [cytosol] + Cadmium [cytosol] + H2O [cytosol] -> ADP [cytosol] + H+ [cytosol] + Phosphate [cytosol] + Cadmium [extracellular space]. Cadmium transport out via ABC system (EC 3.6.3.46), encoded by WP_051702960.1.
- Cadmium [cytosol] + H+ [extracellular space] + Potassium [extracellular space] -> H+ [cytosol] + Potassium [cytosol] + Cadmium [extracellular space]. Cadminum transport out via antiport, encoded by WP_030150995.1.
- H+ [cytosol] + 2 Chloride [extracellular space] <-> 2 Chloride [cytosol] + H+ [extracellular space]. Chloride transport via proton antiport (2:1) (periplasm), no gene assigned.
- Co2+ [cytosol] <-> Co2+ [extracellular space]. Cobalt (Co+2) transport via diffusion (extracellular to cytoplasm), encoded by WP_051703142.1.
- Cys-Gly [extracellular space] + H+ [extracellular space] -> Cys-Gly [cytosol] + H+ [cytosol]. Cys Gly transport in via symport, no gene assigned.
- D-Alanine [extracellular space] + H+ [extracellular space] <-> D-Alanine [cytosol] + H+ [cytosol]. D-alanine transport via proton symport, encoded by WP_030150797.1.
- ATP [cytosol] + H2O [cytosol] + Fe2+ [extracellular space] -> ADP [cytosol] + Fe2+ [cytosol] + H+ [cytosol] + Phosphate [cytosol]. Iron (II) transport via ABC system, encoded by WP_030151569.1 or (WP_030143947.1 and WP_030143976.1).
- ATP [cytosol] + H2O [cytosol] + Fe3+ [extracellular space] -> ADP [cytosol] + Fe3+ [cytosol] + H+ [cytosol] + Phosphate [cytosol]. Iron (III) transport via ABC system (EC 3.6.3.30), encoded by WP_030143947.1 and WP_030143976.1.
- H+ [extracellular space] + Folate [extracellular space] <-> H+ [cytosol] + Folate [cytosol]. Folate transport via proton simport, no gene assigned.
- D-Fructose [periplasm] + H+ [periplasm] -> D-Fructose [cytosol] + H+ [cytosol]. D-fructose transport in via proton symport (periplasm), encoded by WP_030151182.1.
- Fumarate [extracellular space] + H+ [extracellular space] <-> Fumarate [cytosol] + H+ [cytosol]. Fumarate reversible transport via symport, encoded by WP_084689792.1.
- ATP [cytosol] + H2O [cytosol] + D-Galactose [extracellular space] -> ADP [cytosol] + D-Galactose [cytosol] + H+ [cytosol] + Phosphate [cytosol]. D-galactose transport via ABC system (EC 3.6.3.17), encoded by WP_030151669.1 and WP_030151670.1 and WP_030151671.1.
- D-Galactose [extracellular space] + H+ [extracellular space] -> D-Galactose [cytosol] + H+ [cytosol]. D galactose transport in via proton symport, encoded by WP_084689939.1 or WP_084690145.1.
- ATP [cytosol] + H2O [cytosol] + D-Glucose [extracellular space] -> ADP [cytosol] + D-Glucose [cytosol] + H+ [cytosol] + Phosphate [cytosol]. D-glucose transport via ABC system (EC 3.6.3.17), encoded by (WP_030151669.1 and WP_030151670.1 and WP_030151671.1) or (WP_030152114.1 and WP_030152115.1 and WP_030152116.1).
- Phosphoenolpyruvate [cytosol] + D-Glucose [extracellular space] -> D-Glucose 6-phosphate [cytosol] + Pyruvate [cytosol]. D-glucose transport via PEP:Pyr PTS, encoded by (WP_084689774.1 and WP_084689912.1) or (WP_030150263.1 and WP_084689774.1 and WP_084689912.1).
- D-Glucuronate [extracellular space] + H+ [extracellular space] <-> D-Glucuronate [cytosol] + H+ [cytosol]. D-glucuronate transport via proton symport, reversible, no gene assigned.
- ATP [cytosol] + H2O [cytosol] + L-Glutamate [extracellular space] -> ADP [cytosol] + L-Glutamate [cytosol] + H+ [cytosol] + Phosphate [cytosol]. L-glutamate transport via ABC system (EC 3.6.3.21), encoded by WP_030150548.1 and WP_030152414.1.
- L-Glutamate [extracellular space] + H+ [extracellular space] <-> L-Glutamate [cytosol] + H+ [cytosol]. L glutamate transport via proton symport  reversible, encoded by WP_084689792.1.
- ATP [cytosol] + H2O [cytosol] + Beta-1,3/1,4-glucan (Barley, n=6, Glc beta1->3,4 Glc) [extracellular space] -> ADP [cytosol] + H+ [cytosol] + Phosphate [cytosol] + Beta-1,3/1,4-glucan (Barley, n=6, Glc beta1->3,4 Glc) [cytosol]. Glucan transport via ATP transporter, no gene assigned.
- ATP [cytosol] + H2O [cytosol] + Beta-1,3/1,4-glucan (Barley, n=4, Glc beta1->3,4 Glc) [extracellular space] -> ADP [cytosol] + H+ [cytosol] + Phosphate [cytosol] + Beta-1,3/1,4-glucan (Barley, n=4, Glc beta1->3,4 Glc) [cytosol]. Glucan transport via ATP transporter, no gene assigned.
- L-Glutamate [extracellular space] + Sodium [extracellular space] -> L-Glutamate [cytosol] + Sodium [cytosol]. Na+/glutamate symport, encoded by WP_084689792.1.
- ATP [cytosol] + H2O [cytosol] + Glycine betaine [extracellular space] -> ADP [cytosol] + Glycine betaine [cytosol] + H+ [cytosol] + Phosphate [cytosol]. Glycine betaine transport via ABC system, encoded by (WP_030150024.1 and WP_030150025.1 and WP_084689722.1) or (WP_030150881.1 and WP_030150882.1 and WP_084689903.1 and WP_084689904.1).
- Glycine betaine [extracellular space] + H+ [extracellular space] <-> Glycine betaine [cytosol] + H+ [cytosol]. Glycine betaine transport via proton symport, reversible, encoded by WP_084689689.1.
- ATP [cytosol] + H2O [cytosol] + Glycerol 3-phosphate [extracellular space] -> ADP [cytosol] + Glycerol 3-phosphate [cytosol] + H+ [cytosol] + Phosphate [cytosol]. Sn-Glycerol 3-phosphate transport via ABC system (EC 3.6.3.20), encoded by (WP_030150080.1 and WP_030150272.1 and WP_030151258.1) or (WP_030144094.1 and WP_030150978.1 and WP_051702861.1 and WP_084689942.1).
- Glycerol [extracellular space] -> Glycerol [cytosol]. Glycerol transport via uniport (facilitated diffusion), encoded by WP_030152060.1.
- H+ [periplasm] + Hexadecanoate (n-C16:0) [periplasm] -> H+ [cytosol] + Hexadecanoate (n-C16:0) [cytosol]. Hexadecanoate transport via proton symport, encoded by WP_030152581.1.
- ATP [cytosol] + H2O [cytosol] + Potassium [extracellular space] -> ADP [cytosol] + H+ [cytosol] + Potassium [cytosol] + Phosphate [cytosol]. Potassium ABC transporter (EC 3.6.3.12), encoded by WP_030150782.1 and WP_084689885.1 and WP_084689928.1.
- ATP [cytosol] + H2O [cytosol] + Lactose [extracellular space] -> ADP [cytosol] + H+ [cytosol] + Lactose [cytosol] + Phosphate [cytosol]. Lactose transport via ABC system (import), encoded by WP_030151256.1 and WP_051702679.1 and WP_084690400.1.
- ATP [cytosol] + H2O [cytosol] + Laminaribiose [extracellular space] -> ADP [cytosol] + H+ [cytosol] + Phosphate [cytosol] + Laminaribiose [cytosol]. Laminoribiose transport via ABC-transporter, encoded by WP_030151669.1 and WP_030151670.1 and WP_030151671.1.
- H+ [extracellular space] + L-Malate [extracellular space] <-> H+ [cytosol] + L-Malate [cytosol]. L malate reversible transport via proton symport, encoded by WP_084689792.1.
- ATP [cytosol] + H2O [cytosol] + Maltose [extracellular space] -> ADP [cytosol] + H+ [cytosol] + Maltose [cytosol] + Phosphate [cytosol]. Maltose transport via ABC system (EC 3.6.3.19), encoded by (WP_030150419.1 and WP_030152417.1 and WP_051702616.1) or (WP_030151669.1 and WP_030151670.1 and WP_030151671.1) or (WP_030152114.1 and WP_030152115.1 and WP_030152116.1).
- ATP [cytosol] + H2O [cytosol] + Maltoheptaose [extracellular space] -> ADP [cytosol] + H+ [cytosol] + Maltoheptaose [cytosol] + Phosphate [cytosol]. MALTHPabc, encoded by WP_030152114.1 and WP_030152115.1 and WP_030152116.1.
- ATP [cytosol] + H2O [cytosol] + Maltotriose [extracellular space] -> ADP [cytosol] + H+ [cytosol] + Maltotriose [cytosol] + Phosphate [cytosol]. Maltotriose transport via ABC system (EC 3.6.3), encoded by WP_030151669.1 and WP_030151670.1 and WP_030151671.1.
- ATP [cytosol] + H2O [cytosol] + Mannotetraose [extracellular space] -> ADP [cytosol] + H+ [cytosol] + Phosphate [cytosol] + Mannotetraose [cytosol]. Mannotetraose transport via ABC transporter, no gene assigned.
- ATP [cytosol] + H2O [cytosol] + Melibiose [extracellular space] -> ADP [cytosol] + H+ [cytosol] + Melibiose [cytosol] + Phosphate [cytosol]. Melibiose transport via ABC system (import), encoded by WP_030151669.1 and WP_030151670.1 and WP_030151671.1.
- ATP [cytosol] + H2O [cytosol] + L-Methionine [extracellular space] -> ADP [cytosol] + H+ [cytosol] + L-Methionine [cytosol] + Phosphate [cytosol]. L-methionine transport via ABC system, encoded by WP_030143961.1 and WP_030143963.1 and WP_084689680.1.
- Magnesium [extracellular space] -> Magnesium [cytosol]. Magnesium transport in/out via permease (no H+), encoded by WP_030151299.1 or WP_051702798.1 or WP_051703142.1.
- ATP [cytosol] + H2O [cytosol] + Methanesulfonate [extracellular space] -> ADP [cytosol] + H+ [cytosol] + Methanesulfonate [cytosol] + Phosphate [cytosol]. Methanesulfonate transport via ABC system, no gene assigned.
- Sodium [cytosol] + 2 H+ [extracellular space] -> 2 H+ [cytosol] + Sodium [extracellular space]. Sodium proton antiporter (H:NA is 2), encoded by WP_084690264.1.
- H+ [periplasm] + Undecaprenyl diphosphate galactose-rhamnose-mannose-abequose-acetyl [cytosol] -> H+ [cytosol] + Undecaprenyl diphosphate galactose-rhamnose-mannose-abequose-acetyl [periplasm]. O-antigen unit (O5) translocase, no gene assigned.
- Undecaprenyl diphosphate galactose-rhamnose-mannose-abequose-acetyl [periplasm] -> Undecaprenyl diphosphate galactose-rhamnose-mannose-abequose-acetyl [extracellular space]. O-antigen unit (O5) translocase, no gene assigned.
- Phthiocerol dimycocerosate A (Mtb) [cytosol] -> Phthiocerol dimycocerosate A (Mtb) [extracellular space]. Pdima translocase, no gene assigned.
- ATP [cytosol] + H2O [cytosol] + Phosphate [extracellular space] -> ADP [cytosol] + H+ [cytosol] + 2 Phosphate [cytosol]. Phosphate transport via ABC system (EC 3.6.3.27), encoded by WP_030144077.1.
- ATP [cytosol] + H2O [cytosol] + L-Proline [extracellular space] -> ADP [cytosol] + H+ [cytosol] + Phosphate [cytosol] + L-Proline [cytosol]. L-proline transport via ABC system, encoded by (WP_030150024.1 and WP_030150025.1 and WP_084689722.1) or (WP_030150881.1 and WP_030150882.1 and WP_084689903.1 and WP_084689904.1).
- ATP [cytosol] + H2O [cytosol] + D-Ribose [extracellular space] -> ADP [cytosol] + H+ [cytosol] + Phosphate [cytosol] + D-Ribose [cytosol]. D-ribose transport via ABC system (EC 3.6.3.17), encoded by WP_030152114.1 and WP_030152115.1 and WP_030152116.1.
- H+ [extracellular space] + Sulfate [extracellular space] -> H+ [cytosol] + Sulfate [cytosol]. Sulfate transport in via proton symport, encoded by WP_030143933.1 or WP_030152719.1.
- Sulfur [extracellular space] <-> Sulfur [cytosol]. Sulfur diffusion, spontaneous (no gene).
- ATP [cytosol] + H2O [cytosol] + Sulfate [extracellular space] -> ADP [cytosol] + H+ [cytosol] + Phosphate [cytosol] + Sulfate [cytosol]. Sulfate transport via ABC system (EC 3.6.3.25), encoded by WP_084690068.1.
- ATP [cytosol] + H2O [cytosol] + Taurine [extracellular space] -> ADP [cytosol] + H+ [cytosol] + Phosphate [cytosol] + Taurine [cytosol]. Taurine transport via ABC system (EC 3.6.3.36), no gene assigned.
- ATP [cytosol] + H2O [cytosol] + Trehalose [extracellular space] -> ADP [cytosol] + H+ [cytosol] + Phosphate [cytosol] + Trehalose [cytosol]. Trehalose  transport via ABC system, encoded by WP_030152114.1 and WP_030152115.1 and WP_030152116.1.
- ATP [cytosol] + H2O [cytosol] + Thiosulfate [extracellular space] -> ADP [cytosol] + H+ [cytosol] + Phosphate [cytosol] + Thiosulfate [cytosol]. Thiosulfate transport via ABC system (EC 3.6.3.25), encoded by WP_084690068.1.
- H+ [extracellular space] + Uracil [extracellular space] -> H+ [cytosol] + Uracil [cytosol]. Uracil transport in via proton symport, encoded by WP_030143951.1.
- ATP [cytosol] + H2O [cytosol] + Xylotriose [extracellular space] -> ADP [cytosol] + H+ [cytosol] + Phosphate [cytosol] + Xylotriose [cytosol]. Xylotriose ABC transport, no gene assigned.
- ATP [cytosol] + H2O [cytosol] + D-Xylose [extracellular space] -> ADP [cytosol] + H+ [cytosol] + Phosphate [cytosol] + D-Xylose [cytosol]. D-xylose transport via ABC system, encoded by (WP_030150700.1 and WP_030150701.1 and WP_030150702.1) or (WP_030152114.1 and WP_030152115.1 and WP_030152116.1).
- ATP [cytosol] + H2O [cytosol] + Xylan (4 backbone units, 1 glcur side chain) [extracellular space] -> ADP [cytosol] + H+ [cytosol] + Phosphate [cytosol] + Xylan (4 backbone units, 1 glcur side chain) [cytosol]. Oligo-xylan ABC transport, no gene assigned.
- ATP [cytosol] + H2O [cytosol] + Xylobiose [extracellular space] -> ADP [cytosol] + H+ [cytosol] + Phosphate [cytosol] + Xylobiose [cytosol]. Xylobiose ABC transport, no gene assigned.
- H+ [extracellular space] + D-Xylose [extracellular space] -> H+ [cytosol] + D-Xylose [cytosol]. D-xylose transport in via proton symport, encoded by WP_084689939.1.
- Zinc [cytosol] + H+ [extracellular space] + Potassium [extracellular space] -> H+ [cytosol] + Potassium [cytosol] + Zinc [extracellular space]. Zinc transport out via antiport, encoded by WP_030150995.1.
- ATP [cytosol] + H2O [cytosol] + Cu2+ [extracellular space] -> ADP [cytosol] + Cu2+ [cytosol] + H+ [cytosol] + Phosphate [cytosol]. Copper transport via ABC system (EC 3.6.3.4), encoded by WP_030153333.1.
- ATP [cytosol] + Cu2+ [cytosol] + H2O [cytosol] -> ADP [cytosol] + H+ [cytosol] + Phosphate [cytosol] + Cu2+ [extracellular space]. Copper export via ATPase (EC 3.6.3.4), encoded by WP_030152974.1 or WP_030153333.1 or WP_036571911.1 or WP_051702960.1.
- H+ [extracellular space] + Nitrite [extracellular space] <-> H+ [cytosol] + Nitrite [cytosol]. Nitrite transport in via proton symport, reversible, encoded by WP_084689639.1 or WP_084690285.1.
- Nitrite [cytosol] + Nitrate [extracellular space] -> Nitrate [cytosol] + Nitrite [extracellular space]. Nitrate transport in via nitrite antiport, encoded by WP_084689805.1 or WP_084690285.1.